# Cellular respiration > oxidative phosphorylation > NADH dehydrogenase complex > non-core modules > beta subcomplex

Organism: Saccharum spontaneum
Source: MapMan bin assignment (PLAZA 5.0)

Cellular respiration > oxidative phosphorylation > NADH dehydrogenase complex > non-core modules > beta subcomplex > component NDUFB1 (6):
- Sspon.06G0006030-1A
- Sspon.06G0006030-1P
- Sspon.06G0006030-2B
- Sspon.06G0006030-3C
- Sspon.06G0006030-4D
- Sspon.07G0031810-1C

Cellular respiration > oxidative phosphorylation > NADH dehydrogenase complex > non-core modules > beta subcomplex > component NDUFB7 (6):
Sspon.01G0001800-1A, Sspon.01G0001800-1T, Sspon.01G0001800-3C, Sspon.01G0001800-2B, Sspon.01G0001800-1P, Sspon.01G0001800-4D

Cellular respiration > oxidative phosphorylation > NADH dehydrogenase complex > non-core modules > beta subcomplex > component NDUFB8 (3):
Sspon.01G0014010-3C, Sspon.01G0014010-1A, Sspon.01G0014010-2B

Cellular respiration > oxidative phosphorylation > NADH dehydrogenase complex > non-core modules > beta subcomplex > component NDUFB9 (3):
- Sspon.08G0001460-1A
- Sspon.08G0017430-1B
- Sspon.08G0017430-2D

Cellular respiration > oxidative phosphorylation > NADH dehydrogenase complex > non-core modules > beta subcomplex > component NDUFB10 (2):
- Sspon.01G0041470-1B
- Sspon.01G0041470-2C

Cellular respiration > oxidative phosphorylation > NADH dehydrogenase complex > non-core modules > beta subcomplex > component NDUFB11 (4):
- Sspon.06G0001580-1A
- Sspon.06G0001580-1P
- Sspon.06G0001580-2B
- Sspon.06G0001580-3C

Identifier: 2.4.1.4.2
Parent bin: Cellular respiration > oxidative phosphorylation > NADH dehydrogenase complex > non-core modules
Child terms with annotated genes: Cellular respiration > oxidative phosphorylation > NADH dehydrogenase complex > non-core modules > beta subcomplex > component NDUFB1 (6); Cellular respiration > oxidative phosphorylation > NADH dehydrogenase complex > non-core modules > beta subcomplex > component NDUFB7 (6); Cellular respiration > oxidative phosphorylation > NADH dehydrogenase complex > non-core modules > beta subcomplex > component NDUFB8 (3); Cellular respiration > oxidative phosphorylation > NADH dehydrogenase complex > non-core modules > beta subcomplex > component NDUFB9 (3); Cellular respiration > oxidative phosphorylation > NADH dehydrogenase complex > non-core modules > beta subcomplex > component NDUFB10 (2); Cellular respiration > oxidative phosphorylation > NADH dehydrogenase complex > non-core modules > beta subcomplex > component NDUFB11 (4)
